Clusters of the STRING functional association network
Organism: Trifolium pratense

Reverse transcriptase/retrotransposon-derived protein, RNase H-like domain, and Integrase zinc-binding domain: L195_g051020, L195_g051164, L195_g055714, L195_g045586, L195_g007895
Mixed, incl. Retroviral aspartyl protease, and Aspartyl protease: L195_g050712, L195_g057969, L195_g046883, L195_g016459, L195_g008316
tRNA threonylcarbamoyladenosine dehydratase, and Molybdenum cofactor biosynthesis: L195_g050279, L195_g057186, L195_g028442, L195_g029172, L195_g034151, L195_g034765, L195_g042222, L195_g014975, L195_g021839, L195_g026591, L195_g003968, L195_g005483, L195_g013866
LDOC1-related, and Reverse transcriptase/retrotransposon-derived protein, RNase H-like domain: L195_g048442, L195_g051695, L195_g054040, L195_g055549, L195_g057071, L195_g029615, L195_g032010, L195_g032908, L195_g040224, L195_g007418
LDOC1-related, and Reverse transcriptase/retrotransposon-derived protein, RNase H-like domain: L195_g048442, L195_g054040, L195_g055549, L195_g057071, L195_g032908
Rhodanese Homology Domain, and tRNA threonylcarbamoyladenosine dehydratase: L195_g028442, L195_g029172, L195_g026591, L195_g003968, L195_g005483
LDOC1-related, and Reverse transcriptase/retrotransposon-derived protein, RNase H-like domain: L195_g051695, L195_g029615, L195_g032010, L195_g040224, L195_g007418
Mixed, incl. Ty3 transposon capsid-like protein, and Aspartyl protease: L195_g055650, L195_g032490, L195_g034407, L195_g037460, L195_g042262, L195_g046065, L195_g014935, L195_g015025, L195_g009311, L195_g015910, L195_g022099, L195_g011223
Ty3 transposon capsid-like protein, and Chromo-like domain superfamily: L195_g032490, L195_g034407, L195_g037460, L195_g015910, L195_g022099, L195_g011223
Mixed, incl. Reverse transcriptase, RNase H-like domain, and Reverse transcriptase/retrotransposon-derived protein, RNase H-like domain: L195_g048696, L195_g050019, L195_g050917, L195_g059465, L195_g051361, L195_g060191, L195_g052211, L195_g054499, L195_g056207, L195_g056676, L195_g057696, L195_g028306, L195_g028869, L195_g034748, L195_g036895, L195_g037084, L195_g038961, L195_g038982, L195_g044036, L195_g044196, L195_g045836, L195_g047284, L195_g019264, L195_g019419, L195_g025512, L195_g026684, L195_g010161, L195_g010160
Mixed, incl. Reverse transcriptase, RNase H-like domain, and Reverse transcriptase/retrotransposon-derived protein, RNase H-like domain: L195_g050019, L195_g050917, L195_g059465, L195_g060191, L195_g052211, L195_g054499, L195_g056207, L195_g028869, L195_g034748, L195_g036895, L195_g038961, L195_g044036, L195_g045836, L195_g019419, L195_g025512, L195_g026684
Reverse transcriptase/retrotransposon-derived protein, RNase H-like domain, and Integrase zinc-binding domain: L195_g059465, L195_g052211, L195_g044036, L195_g019419, L195_g026684
Reverse transcriptase, RNase H-like domain, and Integrase zinc-binding domain: L195_g054499, L195_g056207, L195_g028869, L195_g038961, L195_g045836
Reverse transcriptase, RNase H-like domain, and DDE transposase retroviral integrase sub-family: L195_g048696, L195_g051361, L195_g056676, L195_g057696, L195_g028306, L195_g037084, L195_g038982, L195_g044196, L195_g047284, L195_g019264, L195_g010161, L195_g010160
Reverse transcriptase, RNase H-like domain, and Aspartic peptidase domain superfamily: L195_g057696, L195_g037084, L195_g038982, L195_g047284, L195_g019264
Reverse transcriptase, RNase H-like domain, and DDE transposase retroviral integrase sub-family: L195_g051361, L195_g056676, L195_g044196, L195_g010161, L195_g010160
Integrase zinc-binding domain, and Chromo-like domain superfamily: L195_g048280, L195_g049004, L195_g049198, L195_g049722, L195_g058233, L195_g050119, L195_g058997, L195_g050726, L195_g050815, L195_g059191, L195_g051178, L195_g059768, L195_g052525, L195_g052662, L195_g053928, L195_g054362, L195_g055600, L195_g056056, L195_g056826, L195_g057435, L195_g057598, L195_g057721, L195_g027461, L195_g029184, L195_g032343, L195_g032866, L195_g013397, L195_g034575, L195_g035779, L195_g036988, L195_g037397, L195_g037641, L195_g038560, L195_g039170, L195_g040806, L195_g041950, L195_g042627, L195_g043101, L195_g043629, L195_g044978, L195_g045348, L195_g045615, L195_g046348, L195_g046372, L195_g046877, L195_g046996, L195_g041951, L195_g018920, L195_g019271, L195_g022100, L195_g023009, L195_g025164, L195_g003665, L195_g004849, L195_g006455, L195_g008247, L195_g013395, L195_g014529
Mixed, incl. Integrase zinc-binding domain, and Gag-polyprotein putative aspartyl protease: L195_g049004, L195_g049198, L195_g049722, L195_g058233, L195_g050119, L195_g058997, L195_g050815, L195_g059191, L195_g051178, L195_g059768, L195_g053928, L195_g056056, L195_g056826, L195_g057435, L195_g057598, L195_g057721, L195_g027461, L195_g032343, L195_g032866, L195_g013397, L195_g035779, L195_g037397, L195_g037641, L195_g038560, L195_g039170, L195_g040806, L195_g043101, L195_g043629, L195_g044978, L195_g045348, L195_g046348, L195_g046877, L195_g046996, L195_g019271, L195_g022100, L195_g025164, L195_g004849, L195_g008247, L195_g013395, L195_g014529
Mixed, incl. H2C2 zinc finger, and Integrase zinc-binding domain: L195_g049004, L195_g049198, L195_g049722, L195_g058233, L195_g058997, L195_g050815, L195_g059191, L195_g051178, L195_g053928, L195_g056056, L195_g056826, L195_g057435, L195_g057721, L195_g027461, L195_g032343, L195_g035779, L195_g037397, L195_g037641, L195_g038560, L195_g039170, L195_g043101, L195_g044978, L195_g045348, L195_g046348, L195_g046877, L195_g019271, L195_g025164, L195_g004849, L195_g008247, L195_g013395, L195_g014529
Mostly uncharacterized, incl. Gag-polyprotein putative aspartyl protease, and H2C2 zinc finger: L195_g058997, L195_g050815, L195_g059191, L195_g053928, L195_g056826, L195_g057435, L195_g057721, L195_g027461, L195_g032343, L195_g037397, L195_g039170, L195_g043101, L195_g045348, L195_g046348, L195_g046877, L195_g019271, L195_g025164, L195_g008247, L195_g014529
Mixed, incl. H2C2 zinc finger, and Reverse transcriptase, RNase H-like domain: L195_g050815, L195_g059191, L195_g057721, L195_g027461, L195_g032343, L195_g043101, L195_g046348, L195_g046877, L195_g025164, L195_g008247
Mixed, incl. H2C2 zinc finger, and Gag-polyprotein putative aspartyl protease: L195_g057721, L195_g027461, L195_g046348, L195_g025164, L195_g008247
Reverse transcriptase, RNase H-like domain, and Reverse transcriptase/Diguanylate cyclase domain: L195_g050815, L195_g059191, L195_g032343, L195_g043101, L195_g046877
Mixed, incl. Gag-polyprotein putative aspartyl protease, and RNA-directed DNA polymerase: L195_g053928, L195_g056826, L195_g057435, L195_g039170, L195_g045348, L195_g014529
Mixed, incl. H2C2 zinc finger, and Integrase zinc-binding domain: L195_g049004, L195_g049198, L195_g049722, L195_g058233, L195_g051178, L195_g056056, L195_g035779, L195_g037641, L195_g038560, L195_g044978, L195_g004849, L195_g013395
Integrase zinc-binding domain, and Reverse transcriptase/Diguanylate cyclase domain: L195_g049004, L195_g058233, L195_g035779, L195_g037641, L195_g038560, L195_g044978
Mixed, incl. Chromo domain, and LDOC1-related: L195_g059768, L195_g057598, L195_g032866, L195_g013397, L195_g043629, L195_g046996
Mixed, incl. Chromo-like domain superfamily, and Reverse transcriptase, RNase H-like domain: L195_g048280, L195_g050726, L195_g052525, L195_g052662, L195_g054362, L195_g055600, L195_g029184, L195_g034575, L195_g036988, L195_g041950, L195_g042627, L195_g045615, L195_g046372, L195_g041951, L195_g018920, L195_g023009, L195_g003665, L195_g006455
Mixed, incl. Integrase core domain, and Reverse transcriptase, RNase H-like domain: L195_g048280, L195_g050726, L195_g054362, L195_g055600, L195_g029184, L195_g036988, L195_g041950, L195_g042627, L195_g045615, L195_g041951, L195_g023009, L195_g006455
Mixed, incl. Integrase core domain, and Reverse transcriptase, RNase H-like domain: L195_g055600, L195_g029184, L195_g036988, L195_g045615, L195_g023009, L195_g006455
Mixed, incl. Ketopantoate hydroxymethyltransferase, and Chromatin organization modifier domain: L195_g059203, L195_g029819, L195_g036989, L195_g022332, L195_g023010, L195_g000590, L195_g003333, L195_g004728
Mixed, incl. Reverse transcriptase, RNase H-like domain, and Aspartyl protease: L195_g059206, L195_g051983, L195_g062779, L195_g027023, L195_g038379, L195_g046012
Mixed, incl. H2C2 zinc finger, and Reverse transcriptase, RNase H-like domain: L195_g051946, L195_g027025, L195_g033199, L195_g045469, L195_g046055, L195_g046219
Mixed, incl. Integrase zinc-binding domain, and Gag-polyprotein putative aspartyl protease: L195_g048599, L195_g058863, L195_g028085, L195_g029183, L195_g032263, L195_g033529, L195_g034409, L195_g034723, L195_g037408, L195_g037736, L195_g040288, L195_g040340, L195_g041565, L195_g041667, L195_g041930, L195_g042033, L195_g042123, L195_g042264, L195_g042612, L195_g042798, L195_g043200, L195_g043234, L195_g045368, L195_g045765, L195_g016458, L195_g022212, L195_g022593, L195_g022597, L195_g023936, L195_g024273, L195_g024988, L195_g026054, L195_g026053, L195_g026699, L195_g026666, L195_g004850, L195_g013066, L195_g013248, L195_g013247
Mixed, incl. Integrase zinc-binding domain, and Gag-polyprotein putative aspartyl protease: L195_g048599, L195_g058863, L195_g028085, L195_g032263, L195_g033529, L195_g034409, L195_g034723, L195_g037736, L195_g040288, L195_g041930, L195_g042033, L195_g042123, L195_g042612, L195_g042798, L195_g043200, L195_g043234, L195_g045368, L195_g045765, L195_g016458, L195_g022212, L195_g022597, L195_g023936, L195_g024273, L195_g024988, L195_g026054, L195_g026053, L195_g026699, L195_g026666, L195_g004850, L195_g013066, L195_g013248, L195_g013247
Mostly uncharacterized, incl. Gag-polyprotein putative aspartyl protease, and Integrase core domain: L195_g048599, L195_g028085, L195_g032263, L195_g033529, L195_g034409, L195_g034723, L195_g037736, L195_g040288, L195_g041930, L195_g042033, L195_g042612, L195_g042798, L195_g043234, L195_g045368, L195_g045765, L195_g016458, L195_g022212, L195_g022597, L195_g023936, L195_g024273, L195_g024988, L195_g026054, L195_g026699, L195_g026666, L195_g004850, L195_g013066
Mostly uncharacterized, incl. Integrase core domain, and Aspartyl protease: L195_g048599, L195_g028085, L195_g034723, L195_g037736, L195_g040288, L195_g041930, L195_g042612, L195_g042798, L195_g043234, L195_g045368, L195_g045765, L195_g022212, L195_g022597, L195_g023936, L195_g024273, L195_g026054, L195_g026699, L195_g013066
Mixed, incl. Aspartyl protease, and Retroviral aspartyl protease: L195_g037736, L195_g040288, L195_g022597, L195_g023936, L195_g026054, L195_g013066
Mixed, incl. CNNM, transmembrane domain, and Tetratricopeptide repeat 2: L195_g054396, L195_g054510, L195_g037984, L195_g019719, L195_g002921, L195_g001901
Mixed, incl. Integrase core domain, and Retroviral aspartyl protease: L195_g048599, L195_g034723, L195_g041930, L195_g043234, L195_g045765, L195_g024273
